DNA replication - Moorena producens
KEGG pathway mpro03030
Organism: Moorena producens (Prokaryotes > Bacteria > Cyanobacteriota > Moorena)
Genes are placed on KEGG's reference pathway by orthology. The organism may not use every step.
Class: Genetic Information Processing > Replication and repair

[Genes]
* BJP34_35710: hypothetical protein [K02342; EC 2.7.7.7]
* BJP34_21565: DNA polymerase III subunit alpha [K02337; EC 2.7.7.7]
* BJP34_31750: DNA polymerase III, subunit gamma and tau [K02343; EC 2.7.7.7]
* BJP34_17545: DNA polymerase III subunit delta' [K02341; EC 2.7.7.7]
* BJP34_11155: DNA polymerase III subunit delta [K02340; EC 2.7.7.7]
* BJP34_18665: DNA polymerase III subunit beta [K02338; EC 2.7.7.7]
* BJP34_22415: replicative DNA helicase [K02314; EC 5.6.2.3]
* BJP34_18355: DNA primase [K02316; EC 2.7.7.101]
* BJP34_16445: single-stranded DNA-binding protein [K03111]
* BJP34_12615: hypothetical protein [K03469; EC 3.1.26.4]
* BJP34_08405: hypothetical protein [K03469; EC 3.1.26.4]
* BJP34_06795: ribonuclease HII [K03470; EC 3.1.26.4]
* ligA (BJP34_07125): DNA ligase (NAD(+)) LigA [K01972; EC 6.5.1.2]
